L-methionine biosynthesis via salvage pathway in Mucilaginibacter gracilis

Class: Amino-acid biosynthesis. Proteins placed by automatic annotation (unreviewed entries).

Other members. Genes: BDD43_3970 (A0A495J450)
